A KEGG organism pathway
Organism: Pseudomonas cucumis (Prokaryotes > Bacteria > other Gammaproteobacteria > Pseudomonas)
Genes are placed on KEGG's reference pathway by orthology. The organism may not use every step.
Only part of this genome's gene assignments is listed here.

Reactions:
  2-Fluorobenzoate => 2-Fluorocyclohexadiene-cis,cis-1,2-diol-1-carboxylate. 2-Fluorobenzoate + NADH + H+ + Oxygen <=> 2-Fluorocyclohexadiene-cis,cis-1,2-diol-1-carboxylate + NAD+ (R08100, EC 1.14.12.10). Catalysed by benzoate/toluate 1,2-dioxygenase subunit alpha: benA (PSH97_17080); benzoate/toluate 1,2-dioxygenase subunit beta: benB (PSH97_17075); benzoate/toluate 1,2-dioxygenase reductase component: benC (PSH97_17070).
  2-Fluorobenzoate => 6-Fluorocyclohexadiene-cis,cis-1,2-diol-1-carboxylate. 2-Fluorobenzoate + NADH + H+ + Oxygen <=> 6-Fluorocyclohexadiene-cis,cis-1,2-diol-1-carboxylate + NAD+ (R08101, EC 1.14.12.10). Catalysed by benzoate/toluate 1,2-dioxygenase subunit alpha: benA; benzoate/toluate 1,2-dioxygenase subunit beta: benB; benzoate/toluate 1,2-dioxygenase reductase component: benC.
  3-Fluorocatechol => 2-Fluoro-cis,cis-muconate. 3-Fluorocatechol + Oxygen <=> 2-Fluoro-cis,cis-muconate (R08114, EC 1.13.11.1). Catalysed by catechol 1,2-dioxygenase: catA (PSH97_17090).
  4-Fluorocatechol => 3-Fluoro-cis,cis-muconate. 4-Fluorocatechol + Oxygen <=> 3-Fluoro-cis,cis-muconate (R08115, EC 1.13.11.1). Catalysed by catechol 1,2-dioxygenase: catA.
  3-Fluoro-cis,cis-muconate <=> 4-Fluoromuconolactone (R08116, EC 5.5.1.1). Catalysed by muconate cycloisomerase: PSH97_17100.
  3-Fluorobenzoate => 3-Fluorocyclohexadiene-cis,cis-1,2-diol-1-carboxylate. 3-Fluorobenzoate + NADH + Oxygen + H+ <=> 3-Fluorocyclohexadiene-cis,cis-1,2-diol-1-carboxylate + NAD+ (R08108, EC 1.14.12.10). Catalysed by benzoate/toluate 1,2-dioxygenase subunit alpha: benA; benzoate/toluate 1,2-dioxygenase subunit beta: benB; benzoate/toluate 1,2-dioxygenase reductase component: benC.
  3-Fluorocyclohexadiene-cis,cis-1,2-diol-1-carboxylate => 3-Fluorocatechol. 3-Fluorocyclohexadiene-cis,cis-1,2-diol-1-carboxylate + NAD+ <=> 3-Fluorocatechol + NADH + CO2 + H+ (R08111, EC 1.3.1.25). Catalysed by dihydroxycyclohexadiene carboxylate dehydrogenase: PSH97_17065.
  3-Fluorobenzoate => 5-Fluorocyclohexadiene-cis,cis-1,2-diol-1-carboxylate. 3-Fluorobenzoate + NADH + H+ + Oxygen <=> 5-Fluorocyclohexadiene-cis,cis-1,2-diol-1-carboxylate + NAD+ (R08109, EC 1.14.12.10). Catalysed by benzoate/toluate 1,2-dioxygenase subunit alpha: benA; benzoate/toluate 1,2-dioxygenase subunit beta: benB; benzoate/toluate 1,2-dioxygenase reductase component: benC.
  5-Fluorocyclohexadiene-cis,cis-1,2-diol-1-carboxylate => 4-Fluorocatechol. 5-Fluorocyclohexadiene-cis,cis-1,2-diol-1-carboxylate + NAD+ <=> 4-Fluorocatechol + NADH + CO2 + H+ (R08112, EC 1.3.1.25). Catalysed by dihydroxycyclohexadiene carboxylate dehydrogenase: PSH97_17065.
  4-Fluorobenzoate => 4-Fluorocyclohexadiene-cis,cis-1,2-diol-1-carboxylate. 4-Fluorobenzoate + NADH + H+ + Oxygen <=> 4-Fluorocyclohexadiene-cis,cis-1,2-diol-1-carboxylate + NAD+ (R08110, EC 1.14.12.10). Catalysed by benzoate/toluate 1,2-dioxygenase subunit alpha: benA; benzoate/toluate 1,2-dioxygenase subunit beta: benB; benzoate/toluate 1,2-dioxygenase reductase component: benC.
  4-Fluorocyclohexadiene-cis,cis-1,2-diol-1-carboxylate => 4-Fluorocatechol. 4-Fluorocyclohexadiene-cis,cis-1,2-diol-1-carboxylate + NAD+ <=> 4-Fluorocatechol + NADH + CO2 + H+ (R08113, EC 1.3.1.25). Catalysed by dihydroxycyclohexadiene carboxylate dehydrogenase: PSH97_17065.

This pathway is Fluorobenzoate degradation - Pseudomonas cucumis.
KEGG pathway pcuc00364
Class: Metabolism > Xenobiotics biodegradation and metabolism
